Pathway: Citrate cycle (TCA cycle) - Chondromyces crocatus
KEGG pathway ccro00020
Organism: Chondromyces crocatus (Prokaryotes > Bacteria > Myxococcota > Chondromyces)
Projected from a reference pathway through KEGG orthologs, so not all of it need apply to this organism.
Class: Metabolism > Carbohydrate metabolism

The citrate cycle (TCA cycle, Krebs cycle) is an important aerobic pathway for the final steps of the oxidation of carbohydrates and fatty acids. The cycle starts with acetyl-CoA, the activated form of acetate, derived from glycolysis and pyruvate oxidation for carbohydrates and from beta oxidation of fatty acids. The two-carbon acetyl group in acetyl-CoA is transferred to the four-carbon compound of oxaloacetate to form the six-carbon compound of citrate. In a series of reactions two carbons in citrate are oxidized to CO2 and the reaction pathway supplies NADH for use in the oxidative phosphorylation and other metabolic processes. The pathway also supplies important precursor metabolites including 2-oxoglutarate. At the end of the cycle the remaining four-carbon part is transformed back to oxaloacetate. According to the genome sequence data, many organisms seem to lack genes for the full cycle, but contain genes for specific segments.

Citrate cycle (TCA cycle, Krebs cycle) (module M00009, complete in this genome):
(1) Acetyl-CoA + Oxaloacetate <=> Citrate. Citrate + CoA <=> Acetyl-CoA + H2O + Oxaloacetate (R00351, EC 2.3.3.1). Catalysed by citrate synthase: gltA (CMC5_006070), CMC5_064710, CMC5_064720.
(2) Citrate <=> Isocitrate. Citrate <=> cis-Aconitate + H2O (R01325, EC 4.2.1.3). Catalysed by aconitate hydratase: acnA (CMC5_005200). Then: Isocitrate <=> cis-Aconitate + H2O (R01900, EC 4.2.1.3). Catalysed by aconitate hydratase: acnA. Alternatively: Citrate <=> Isocitrate (R01324, EC 4.2.1.3). Catalysed by aconitate hydratase: acnA.
(3) Isocitrate => 2-Oxoglutarate. Isocitrate + NADP+ <=> Oxalosuccinate + NADPH + H+ (R01899, EC 1.1.1.42). Catalysed by isocitrate dehydrogenase: aceK (CMC5_020920). Then: Oxalosuccinate <=> 2-Oxoglutarate + CO2 (R00268, EC 1.1.1.42). Catalysed by isocitrate dehydrogenase: aceK. Alternatively: Isocitrate + NADP+ <=> 2-Oxoglutarate + CO2 + NADPH + H+ (R00267, EC 1.1.1.42). Catalysed by isocitrate dehydrogenase: aceK.
(4) 2-Oxoglutarate + Enzyme N6-(lipoyl)lysine => [Dihydrolipoyllysine-residue succinyltransferase] S-succinyldihydrolipoyllysine. 2-Oxoglutarate + Thiamin diphosphate <=> 3-Carboxy-1-hydroxypropyl-ThPP + CO2 (R00621, EC 1.2.4.2). Catalysed by 2-oxoglutarate dehydrogenase E1 component: sucA (CMC5_033110). Then: 3-Carboxy-1-hydroxypropyl-ThPP + Enzyme N6-(lipoyl)lysine <=> [Dihydrolipoyllysine-residue succinyltransferase] S-succinyldihydrolipoyllysine + Thiamin diphosphate (R03316, EC 1.2.4.2). Catalysed by 2-oxoglutarate dehydrogenase E1 component: sucA. Alternatively: 2-Oxoglutarate + Enzyme N6-(lipoyl)lysine <=> [Dihydrolipoyllysine-residue succinyltransferase] S-succinyldihydrolipoyllysine + CO2 (R01700, EC 1.2.4.2). Catalysed by 2-oxoglutarate dehydrogenase E1 component: sucA.
(5) [Dihydrolipoyllysine-residue succinyltransferase] S-succinyldihydrolipoyllysine <=> Succinyl-CoA + Enzyme N6-(dihydrolipoyl)lysine. Succinyl-CoA + Enzyme N6-(dihydrolipoyl)lysine <=> CoA + [Dihydrolipoyllysine-residue succinyltransferase] S-succinyldihydrolipoyllysine (R02570, EC 2.3.1.61). Catalysed by 2-oxoglutarate dehydrogenase E2 component (dihydrolipoamide succinyltransferase): CMC5_069790.
(6) Enzyme N6-(dihydrolipoyl)lysine <=> Enzyme N6-(lipoyl)lysine. Enzyme N6-(dihydrolipoyl)lysine + NAD+ <=> Enzyme N6-(lipoyl)lysine + NADH + H+ (R07618, EC 1.8.1.4). Catalysed by dihydrolipoyl dehydrogenase: lpdA (CMC5_002800).
(7) Succinyl-CoA <=> Succinate. ATP + Succinate + CoA <=> ADP + Orthophosphate + Succinyl-CoA (R00405, EC 6.2.1.5). Catalysed by succinyl-CoA synthetase alpha subunit: sucD (CMC5_011690); succinyl-CoA synthetase beta subunit: CMC5_011700.
(8) Succinate <=> Fumarate. Quinone + Succinate <=> Hydroquinone + Fumarate (R02164, EC 1.3.5.1). Catalysed by succinate dehydrogenase flavoprotein subunit: CMC5_004030, sdhA (CMC5_077520); succinate dehydrogenase iron-sulfur subunit: sdhB (CMC5_004020), sdhA (CMC5_077510); succinate dehydrogenase cytochrome b subunit: sdhA (CMC5_004040), sdhA (CMC5_077530).
(9) Fumarate <=> (S)-Malate. (S)-Malate <=> Fumarate + H2O (R01082, EC 4.2.1.2). Catalysed by fumarate hydratase, class I: fumC (CMC5_079150); fumarate hydratase, class II: fumC (CMC5_011660).
(10) (S)-Malate <=> Oxaloacetate. (S)-Malate + NAD+ <=> Oxaloacetate + NADH + H+ (R00342, EC 1.1.1.37). Catalysed by malate dehydrogenase: mdH (CMC5_021150).

Pyruvate oxidation, pyruvate => acetyl-CoA (module M00307, complete in this genome):
(1) Pyruvate + Thiamin diphosphate => 2-(alpha-Hydroxyethyl)thiamine diphosphate. Pyruvate + Thiamin diphosphate <=> 2-(alpha-Hydroxyethyl)thiamine diphosphate + CO2 (R00014, EC 1.2.4.1). Catalysed by pyruvate dehydrogenase E1 component subunit alpha: CMC5_002780, CMC5_041310, CMC5_066680; pyruvate dehydrogenase E1 component subunit beta: CMC5_041300, bkdA2 (CMC5_066690).
(2) 2-(alpha-Hydroxyethyl)thiamine diphosphate + Enzyme N6-(lipoyl)lysine <=> [Dihydrolipoyllysine-residue acetyltransferase] S-acetyldihydrolipoyllysine + Thiamin diphosphate (R03270, EC 1.2.4.1). Catalysed by pyruvate dehydrogenase E1 component subunit alpha: CMC5_002780, CMC5_041310, CMC5_066680; pyruvate dehydrogenase E1 component subunit beta: CMC5_041300, bkdA2.
(3) [Dihydrolipoyllysine-residue acetyltransferase] S-acetyldihydrolipoyllysine <=> Acetyl-CoA + Enzyme N6-(dihydrolipoyl)lysine. Acetyl-CoA + Enzyme N6-(dihydrolipoyl)lysine <=> CoA + [Dihydrolipoyllysine-residue acetyltransferase] S-acetyldihydrolipoyllysine (R02569, EC 2.3.1.12). Catalysed by pyruvate dehydrogenase E2 component (dihydrolipoyllysine-residue acetyltransferase): CMC5_041290, CMC5_066700.
* Alternative to steps 1-3: Pyruvate => Acetyl-CoA. Pyruvate + CoA + NAD+ <=> Acetyl-CoA + CO2 + NADH + H+ (R00209, EC 1.2.1.104). Catalysed by pyruvate dehydrogenase E1 component subunit alpha: CMC5_002780, CMC5_041310, CMC5_066680; pyruvate dehydrogenase E1 component subunit beta: CMC5_041300, bkdA2; dihydrolipoyl dehydrogenase: lpdA; pyruvate dehydrogenase E2 component (dihydrolipoyllysine-residue acetyltransferase): CMC5_041290, CMC5_066700.
(4) Enzyme N6-(dihydrolipoyl)lysine <=> Enzyme N6-(lipoyl)lysine. Reaction R07618 (lpdA), as in step 6 of module M00009.

Further reactions:
* Oxaloacetate => Phosphoenolpyruvate. GTP + Oxaloacetate <=> GDP + Phosphoenolpyruvate + CO2 (R00431, EC 4.1.1.32). Catalysed by phosphoenolpyruvate carboxykinase (GTP): pckA (CMC5_042400).
* Oxaloacetate => Phosphoenolpyruvate. ITP + Oxaloacetate <=> IDP + Phosphoenolpyruvate + CO2 (R00726, EC 4.1.1.32). Catalysed by phosphoenolpyruvate carboxykinase (GTP): pckA.

Compounds on the reference map, across all species:
Pyruvate; Acetyl-CoA; 2-Oxoglutarate; Oxaloacetate; Succinate; Thiamin diphosphate; Phosphoenolpyruvate; Succinyl-CoA; Fumarate; (S)-Malate; Citrate; Isocitrate; cis-Aconitate; 2-(alpha-Hydroxyethyl)thiamine diphosphate; Oxalosuccinate; 3-Carboxy-1-hydroxypropyl-ThPP; Enzyme N6-(lipoyl)lysine; Enzyme N6-(dihydrolipoyl)lysine; [Dihydrolipoyllysine-residue succinyltransferase] S-succinyldihydrolipoyllysine; [Dihydrolipoyllysine-residue acetyltransferase] S-acetyldihydrolipoyllysine

Modules complete in this genome:
* Citrate cycle, first carbon oxidation, oxaloacetate => 2-oxoglutarate (M00010)
* Citrate cycle, second carbon oxidation, 2-oxoglutarate => oxaloacetate (M00011)
* Gluconeogenesis, oxaloacetate => fructose-6P (M00003)
* Citrate cycle (TCA cycle, Krebs cycle) (M00009)
* Pyruvate oxidation, pyruvate => acetyl-CoA (M00307)

Related pathways:
* Glycolysis / Gluconeogenesis; Ascorbate and aldarate metabolism; Fatty acid biosynthesis; Fatty acid degradation; Oxidative phosphorylation; Arginine biosynthesis; Alanine, aspartate and glutamate metabolism; Valine, leucine and isoleucine degradation; Tyrosine metabolism; D-Amino acid metabolism; Glyoxylate and dicarboxylate metabolism
